Pathway: Leishmaniasis - Myotis myotis (greater mouse-eared bat)
KEGG pathway mmyo05140
Organism: Myotis myotis (greater mouse-eared bat) (Eukaryotes > Animals > Mammals > Chiroptera)
Genes are placed on KEGG's reference pathway by orthology. The organism may not use every step.
Class: Human Diseases > Infectious disease: parasitic

Interactions and regulation (reference wiring, genes placed by orthology):
  Key: -> activation, -| inhibition, => induced expression, =| repressed expression, --- binding, -+- dissociation, ..> indirect effect, -/- lost interaction, ... state change.
  TLR4/TLR2 -> MYD88
  TLR4/TLR2 -> NOS2 (indirect effect)
  MYD88 -> IRAK1/IRAK4
  IRAK1/IRAK4 -> TRAF6
  TRAF6 -> the complex of TAB1/TAB2 + MAP3K7
  the complex of TAB1/TAB2 + MAP3K7 -> NFKBIB/NFKBIA (phosphorylation, indirect effect)
  NFKBIB/NFKBIA -+- NFKB1/RELA
  NFKB1/RELA => IL1A; IL1B; IL12A/IL12B; 118679652 [TNF]
  NOS2 -> Nitric oxide
  IL4 -| NOS2 (indirect effect)
  IL10 -| NOS2 (indirect effect)
  C3 --- CR1
  CR1 -> PTGS2 (indirect effect)
  PTGS2 -> Prostaglandin E2
  C3 --- ITGB2
  ITGB2 -> PTGS2 (indirect effect)
  TGFB1/TGFB2/TGFB3 -| NOS2 (indirect effect)
  FCGR1A/118673376 [FCGR2A]/118673542 [FCGR3] -> MAPK11/MAPK13/MAPK14; PTGS2 (indirect effect)
  MAPK11/MAPK13/MAPK14 => NOS2; IL12A/IL12B
  EEF1A1 group (EEF1A1, EEF1A2, 118649912 [EEF1A], 118655900 [EEF1A], 118657350 [EEF1A], 118664336 [EEF1A], 118670920 [EEF1A], 118677234 [EEF1A]) -> PTPN6
  PTPN6 -| MAPK3/MAPK1; JAK1/JAK2 (dephosphorylation)
  MAPK3/MAPK1 -> ELK1; JUN (phosphorylation)
  ELK1 => FOS
  JAK1/JAK2 -> STAT1 (phosphorylation)
  STAT1 => NOS2; IL12A/IL12B; 118660487 [MHC2] group (118660487 [MHC2], 118679500 [MHC2], 118679523 [MHC2], 118679525 [MHC2], 118679591 [MHC2], 118679613 [MHC2], 118679614 [MHC2], 118679619 [MHC2], 118679624 [MHC2], 118679625 [MHC2], 118679626 [MHC2], 118679627 [MHC2], 118679628 [MHC2], 118679633 [MHC2], 118679640 [MHC2])
  N-Acylsphingosine -| PRKCB
  N-Acylsphingosine -| MAPK3/MAPK1 (indirect effect)
  PRKCB -> the complex of NCF2 + NCF4 + NCF1
  PRKCB -> MAPK3/MAPK1 (phosphorylation)
  the complex of NCF2 + NCF4 + NCF1 -+- the complex of CYBB + 118674356 [CYBA]
  IFNG --- the complex of IFNGR1 + IFNGR2
  the complex of IFNGR1 + IFNGR2 --- JAK1/JAK2
  the complex of IFNGR1 + IFNGR2 => MARCKSL1 (indirect effect)

Genes:
  NFKB1 (118671867): nuclear factor NF-kappa-B p105 subunit isoform X1 [K02580]
  NFKBIB (118674217): NF-kappa-B inhibitor beta isoform X1 [K02581]
  118679652: tumor necrosis factor superfamily, member 2 [K03156]
  TRAF6 (118665127): TNF receptor-associated factor 6 [K03175; EC 2.3.2.27]
  118649912: LOW QUALITY PROTEIN: elongation factor 1-alpha 1-like [K03231]
  118655900: LOW QUALITY PROTEIN: elongation factor 1-alpha 1-like [K03231]
  118657350: LOW QUALITY PROTEIN: elongation factor 1-alpha 1-like [K03231]
  EEF1A1 (118659848): elongation factor 1-alpha 1 [K03231]
  EEF1A2 (118663312): elongation factor 1-alpha 2 [K03231]
  118664336: LOW QUALITY PROTEIN: elongation factor 1-alpha 1-like [K03231]
  118670920: LOW QUALITY PROTEIN: elongation factor 1-alpha 1-like [K03231]
  118677234: LOW QUALITY PROTEIN: elongation factor 1-alpha 1-like [K03231]
  C3 (118658864): LOW QUALITY PROTEIN: complement C3 [K03990]
  CR1 (118673246): complement receptor type 1 [K04011]
  MAPK3 (118656605): mitogen-activated protein kinase 3 [K04371; EC 2.7.11.24]
  MAPK1 (118678650): mitogen-activated protein kinase 1 isoform X1 [K04371; EC 2.7.11.24]
  ELK1 (118653890): ETS domain-containing protein Elk-1 isoform X1 [K04375]
  FOS (118658230): proto-oncogene c-Fos [K04379]
  IL1A (118657543): interleukin-1 alpha isoform X1 [K04383]
  TAB1 (118650066): TGF-beta-activated kinase 1 and MAP3K7-binding protein 1 isoform X1 [K04403]
  TAB2 (118659738): TGF-beta-activated kinase 1 and MAP3K7-binding protein 2 isoform X1 [K04404]
  MAP3K7 (118659996): mitogen-activated protein kinase kinase kinase 7 isoform X1 [K04427; EC 2.7.11.25]
  MAPK11 (118657384): mitogen-activated protein kinase 11 isoform X1 [K04441; EC 2.7.11.24]
  MAPK13 (118660246): mitogen-activated protein kinase 13 [K04441; EC 2.7.11.24]
  MAPK14 (118660247): mitogen-activated protein kinase 14 isoform X1 [K04441; EC 2.7.11.24]
  JAK2 (118667512): tyrosine-protein kinase JAK2 isoform X1 [K04447; EC 2.7.10.2]
  JUN (118676104): transcription factor AP-1 [K04448]
  IL1B (118657544): interleukin-1 beta [K04519]
  IFNG (118651276): interferon gamma [K04687]
  MYD88 (118668344): myeloid differentiation primary response protein MyD88 isoform X1 [K04729]
  IRAK1 (118654047): interleukin-1 receptor-associated kinase 1 isoform X1 [K04730; EC 2.7.11.1]
  IRAK4 (118649743): interleukin-1 receptor-associated kinase 4 isoform X1 [K04733; EC 2.7.11.1]
  NFKBIA (118677878): NF-kappa-B inhibitor alpha [K04734]
  RELA (118665292): transcription factor p65 [K04735]
  IFNGR1 (118659706): interferon gamma receptor 1 isoform X1 [K05132]
  IFNGR2 (118675501): interferon gamma receptor 2 [K05133]
  IL12A (118675787): interleukin-12 subunit alpha [K05406]
  IL12B (118659025): interleukin-12 subunit beta [K05425]
  IL4 (118657905): interleukin-4 [K05430]
  IL10 (118673654): interleukin-10 [K05443]
  PTPN6 (118649839): tyrosine-protein phosphatase non-receptor type 6 isoform X1 [K05697; EC 3.1.3.48]
  ITGB1 (118676628): integrin beta-1 isoform X1 [K05719]
  118673542: low affinity immunoglobulin gamma Fc region receptor III-B-like isoform X1 [K06463]
  ITGB2 (118676535): integrin beta-2 isoform X1 [K06464]
  118673376: low affinity immunoglobulin gamma Fc region receptor III-like isoform X1 [K06472]
  ITGA4 (118661108): integrin alpha-4 isoform X1 [K06483]
  FCGR1A (118673015): high affinity immunoglobulin gamma Fc receptor I [K06498]
  118660487: DLA class II histocompatibility antigen, DR-1 beta chain-like [K06752]
  118679500: H-2 class II histocompatibility antigen, E-S beta chain-like [K06752]
  118679523: RLA class II histocompatibility antigen, DP alpha-1 chain-like [K06752]
  118679525: HLA class II histocompatibility antigen, DP beta 1 chain [K06752]
  118679591: LOW QUALITY PROTEIN: DLA class II histocompatibility antigen, DR-1 beta chain-like [K06752]
  118679613: HLA class II histocompatibility antigen, DQ beta 1 chain-like [K06752]
  118679614: HLA class II histocompatibility antigen, DQ alpha 2 chain-like isoform X1 [K06752]
  118679619: HLA class II histocompatibility antigen, DR alpha chain [K06752]
  118679624: SLA class II histocompatibility antigen, DQ haplotype D alpha chain-like isoform X1 [K06752]
  118679625: boLa class II histocompatibility antigen, DQB*0101 beta chain-like [K06752]
  118679626: SLA class II histocompatibility antigen, DQ haplotype D alpha chain-like isoform X1 [K06752]
  118679627: SLA class II histocompatibility antigen, DQ haplotype D alpha chain-like [K06752]
  118679628: boLa class II histocompatibility antigen, DQB*0101 beta chain-like isoform X1 [K06752]
  118679633: HLA class II histocompatibility antigen, DM beta chain [K06752]
  118679640: HLA class II histocompatibility antigen, DM alpha chain [K06752]
  118674356: cytochrome b-245 light chain isoform X1 [K08009]
  NCF2 (118673121): neutrophil cytosol factor 2 [K08010]
  NCF1 (118656018): neutrophil cytosol factor 1 [K08011]
  NCF4 (118651703): neutrophil cytosol factor 4 [K08012]
  TLR2 (118658736): toll-like receptor 2 [K10159]
  TLR4 (118667106): toll-like receptor 4 [K10160]
  JAK1 (118675339): tyrosine-protein kinase JAK1 isoform X1 [K11217; EC 2.7.10.2]
  STAT1 (118661220): signal transducer and activator of transcription 1-alpha/beta isoform X1 [K11220]
  PTGS2 (118673371): prostaglandin G/H synthase 2 [K11987; EC 1.14.99.1]
  NOS2 (118672123): nitric oxide synthase, inducible [K13241; EC 1.14.13.39]
  TGFB1 (118674276): transforming growth factor beta-1 proprotein isoform X1 [K13375]
  TGFB2 (118678846): transforming growth factor beta-2 proprotein isoform X1 [K13376]
  TGFB3 (118658350): transforming growth factor beta-3 proprotein [K13377]
  MARCKSL1 (118676337): MARCKS-related protein [K13536]
  PRKCB (118655815): protein kinase C beta type isoform X1 [K19662; EC 2.7.11.13]
  CYBB (118653335): cytochrome b-245 heavy chain [K21421; EC 1.-.-.-]
